A KEGG organism pathway
Organism: Enterobacter intestinihominis (Prokaryotes > Bacteria > Enterobacteria > Enterobacter)
Projected from a reference pathway through KEGG orthologs, so not all of it need apply to this organism.
Only part of this genome's gene assignments is listed here.

Reactions
5-Carboxy-2-pentenoyl-CoA => (3S)-3-Hydroxyadipyl-CoA. 5-Carboxy-2-pentenoyl-CoA + H2O <=> (3S)-3-Hydroxyadipyl-CoA (R06942, EC 4.2.1.17). Catalysed by 3-hydroxyacyl-CoA dehydrogenase / enoyl-CoA hydratase / 3-hydroxybutyryl-CoA epimerase: fadJ (ACN6BD_15385); 3-hydroxyacyl-CoA dehydrogenase / enoyl-CoA hydratase / 3-hydroxybutyryl-CoA epimerase / enoyl-CoA isomerase: fadB (ACN6BD_21630).
(3S)-3-Hydroxyadipyl-CoA => 3-Oxoadipyl-CoA. (3S)-3-Hydroxyadipyl-CoA + NAD+ <=> 3-Oxoadipyl-CoA + NADH + H+ (R06941, EC 1.1.1.35). Catalysed by 3-hydroxyacyl-CoA dehydrogenase / enoyl-CoA hydratase / 3-hydroxybutyryl-CoA epimerase: fadJ; 3-hydroxyacyl-CoA dehydrogenase / enoyl-CoA hydratase / 3-hydroxybutyryl-CoA epimerase / enoyl-CoA isomerase: fadB.

The pathway described above: Caprolactam degradation - Enterobacter intestinihominis
KEGG pathway eit00930
Class: Metabolism > Xenobiotics biodegradation and metabolism
